Protoheme biosynthesis in Nitrosomonas marina

Class: Porphyrin-containing compound metabolism. Proteins placed by automatic annotation (unreviewed entries).

Sub-pathway: protoheme from protoporphyrin-IX
Step 1 of 1: protoporphyrin ferrochelatase (EC 4.98.1.1); coproporphyrin ferrochelatase (EC 4.99.1.9). Genes: hemH (SAMN05216326_10389, A0A1H9Z543)
  heme b + 2 H(+) = protoporphyrin IX + Fe(2+) [RHEA:22584]
  Fe-coproporphyrin III + 2 H(+) = coproporphyrin III + Fe(2+) [RHEA:49572]

Not placed at a step:
Other members. Genes: SAMN05216326_11432 (A0A1I0CDV3)
